16bestgem Fragilariopsis cylindrus: cholesterol biosynthesis (diatoms)
Organism: Fragilariopsis cylindrus
7 reactions and 13 genes.

1. cycloeucalenol lyase (cyclopropane-decyclizing) (RXN-11876)
   31-norcycloartenol → 4α,14α-dimethyl-5α-cholesta-8,24-dien-3β-ol  (cytosol)
   Genes: FRACYDRAFT_189108

2. sterol,NADPH:oxygen oxidoreductase (14-methyl cleaving) (RXN-11881)
   3 dioxygen + 3 a reduced [NADPH-hemoprotein reductase] + 4α,14α-dimethyl-5α-cholesta-8,24-dien-3β-ol → 4 H2O + 3 an oxidized [NADPH-hemoprotein reductase] + H+ + 4α-methyl-5α-cholesta-8,14,24-trien-3β-ol + formate  (cytosol)
   Genes: FRACYDRAFT_238997

3. sterol,NADPH:oxygen oxidoreductase (14-methyl cleaving) (RXN-11878)
   4α-methyl-5α-cholesta-8,14,24-trien-3β-ol + NADPH + H+ → 4α-methyl-zymosterol + NADP+  (cytosol)
   Genes: (FRACYDRAFT_196266) or (FRACYDRAFT_165997)

4. 4-methylsterol monooxygenase (RXN-13709)
   4α-methyl-zymosterol + 3 dioxygen + 6 a ferrocytochrome b5 + 5 H+ → 4α-carboxy-5α-cholesta-8,24-dien-3β-ol + 6 a ferricytochrome b5 + 4 H2O  (cytosol)
   Genes: FRACYDRAFT_192704

5. RXN-11887
   5α-cholesta-7,24-dien-3β-ol + 2 a ferrocytochrome b5 + dioxygen + 2 H+ → 7-dehydrodesmosterol + 2 a ferricytochrome b5 + 2 H2O  (cytosol)
   Genes: (FRACYDRAFT_141664) or (FRACYDRAFT_218274 and FRACYDRAFT_154388) or (FRACYDRAFT_234871)

6. RXN66-27
   7-dehydrodesmosterol + NADPH + H+ → desmosterol + NADP+  (cytosol)
   Genes: (FRACYDRAFT_223447) or (FRACYDRAFT_187617)

7. rxn01063 (RXN66-28)
   desmosterol + NADPH + H+ → cholesterol + NADP+  (cytosol)
   Genes: (FRACYDRAFT_196314) or (FRACYDRAFT_178258)